Phosphatidylethanolamine biosynthesis in Chromohalobacter beijerinckii

Class: Phospholipid metabolism. Proteins placed by automatic annotation (unreviewed entries).

Sub-pathway: phosphatidylethanolamine from CDP-diacylglycerol
Step 2 of 2: phosphatidylserine decarboxylase (EC 4.1.1.65). Genes: psd (BTW10_08285, A0A1Q8TDG4)
  a 1,2-diacyl-sn-glycero-3-phospho-L-serine + H(+) = a 1,2-diacyl-sn-glycero-3-phosphoethanolamine + CO2 [RHEA:20828]
